Flavobacterium_frigidarium_S25_bc21_testmultiplegenomes (TheMEMOLab/SalmonMicrobialGenomeAtlas_SMGA): Alanine, aspartate and glutamate metabolism
Organism: Flavobacterium frigidarium
17 reactions and 29 genes.
The model file names no subsystems; reactions are grouped by the subsystem or pathway that their identifiers have in BiGG, VMH, KEGG or MetaCyc, so a group may be only a fragment of its pathway.

- 2 ATP + H2O + CO2 + Ammonium -> 3 H+ + 2 ADP + Phosphate + Carbamoyl phosphate in the cytosol. Carbon dioxide ammonia ligase ADP forming carbamate phosphorylating (EC 6.3.4.16, 6.3.4.16-), encoded by Flavobacterium_frigidarium_S25_bc21__testmultiplegenomes.RAST.CDS.778.
- H2O + NAD+ + L-Alanine <-> H+ + Pyruvate + Ammonium + NADH in the cytosol. L Alanine NAD plus oxidoreductase deaminating (EC 1.4.1.1), encoded by Flavobacterium_frigidarium_S25_bc21__testmultiplegenomes.RAST.CDS.3347.
- 2-Oxoglutarate + L-Alanine <-> Pyruvate + L-Glutamate in the cytosol. L Alanine 2 oxoglutarate aminotransferase (EC 2.6.1.2), encoded by Flavobacterium_frigidarium_S25_bc21__testmultiplegenomes.RAST.CDS.838.
- NADP+ + 2 L-Glutamate <-> H+ + NADPH + 2-Oxoglutarate + L-Glutamine in the cytosol. L Glutamate NADP plus oxidoreductase transaminating (EC 1.4.1.13), encoded by (Flavobacterium_frigidarium_S25_bc21__testmultiplegenomes.RAST.CDS.1177 or Flavobacterium_frigidarium_S25_bc21__testmultiplegenomes.RAST.CDS.957 or Flavobacterium_frigidarium_S25_bc21__testmultiplegenomes.RAST.CDS.2393 or Flavobacterium_frigidarium_S25_bc21__testmultiplegenomes.RAST.CDS.2519) and Flavobacterium_frigidarium_S25_bc21__testmultiplegenomes.RAST.CDS.2518.
- H2O + NAD+ + L-Glutamate <-> H+ + Ammonium + NADH + 2-Oxoglutarate in the cytosol. L glutamate NAD plus oxidoreductase deaminating (EC 1.4.1.2, 1.4.1.3, 1.4.1.4), encoded by Flavobacterium_frigidarium_S25_bc21__testmultiplegenomes.RAST.CDS.2611.
- H2O + NADP+ + L-Glutamate <-> H+ + Ammonium + NADPH + 2-Oxoglutarate in the cytosol. L Glutamate NADP plus oxidoreductase deaminating (EC 1.4.1.3, 1.4.1.4), encoded by (Flavobacterium_frigidarium_S25_bc21__testmultiplegenomes.RAST.CDS.1177 or Flavobacterium_frigidarium_S25_bc21__testmultiplegenomes.RAST.CDS.2393 or Flavobacterium_frigidarium_S25_bc21__testmultiplegenomes.RAST.CDS.957 or Flavobacterium_frigidarium_S25_bc21__testmultiplegenomes.RAST.CDS.2519) or Flavobacterium_frigidarium_S25_bc21__testmultiplegenomes.RAST.CDS.2518 or (Flavobacterium_frigidarium_S25_bc21__testmultiplegenomes.RAST.CDS.1830 or Flavobacterium_frigidarium_S25_bc21__testmultiplegenomes.RAST.CDS.2611).
- 2-Oxoglutarate + L-Aspartate <-> L-Glutamate + Oxaloacetate in the cytosol. L Aspartate 2 oxoglutarate aminotransferase (EC 2.6.1.1), encoded by Flavobacterium_frigidarium_S25_bc21__testmultiplegenomes.RAST.CDS.1216 or (Flavobacterium_frigidarium_S25_bc21__testmultiplegenomes.RAST.CDS.2435 or Flavobacterium_frigidarium_S25_bc21__testmultiplegenomes.RAST.CDS.1216 or Flavobacterium_frigidarium_S25_bc21__testmultiplegenomes.RAST.CDS.2239).
- ATP + Ammonium + L-Glutamate -> H+ + ADP + Phosphate + L-Glutamine in the cytosol. L Glutamate ammonia ligase ADP forming (EC 6.3.1.2), encoded by Flavobacterium_frigidarium_S25_bc21__testmultiplegenomes.RAST.CDS.803.
- H2O + L-Glutamine -> Ammonium + L-Glutamate in the cytosol. L Glutamine amidohydrolase (EC 3.5.1.2, 3.5.1.38, 6.3.5.4), encoded by Flavobacterium_frigidarium_S25_bc21__testmultiplegenomes.RAST.CDS.844 or Flavobacterium_frigidarium_S25_bc21__testmultiplegenomes.RAST.CDS.912 or Flavobacterium_frigidarium_S25_bc21__testmultiplegenomes.RAST.CDS.1097.
- 2 H2O + NADP+ + 1-Pyrroline-5-carboxylate <-> H+ + L-Glutamate + NADPH in the cytosol. S 1 pyrroline 5 carboxylate NADP plus oxidoreductase (EC 1.5.1.12), encoded by Flavobacterium_frigidarium_S25_bc21__testmultiplegenomes.RAST.CDS.2242.
- L-Glutamine + D-Fructose 6-phosphate <-> L-Glutamate + D-Glucosamine 6-phosphate in the cytosol. L glutamine D fructose 6 phosphate isomerase deaminating (EC 2.6.1.16), encoded by Flavobacterium_frigidarium_S25_bc21__testmultiplegenomes.RAST.CDS.1542 or Flavobacterium_frigidarium_S25_bc21__testmultiplegenomes.RAST.CDS.1541.
- ATP + H2O + L-Glutamine + L-Aspartate -> 2 H+ + Diphosphate + AMP + L-Glutamate + L-Asparagine in the cytosol. L aspartate L glutamine amido ligase AMP forming (EC 6.3.5.4), encoded by Flavobacterium_frigidarium_S25_bc21__testmultiplegenomes.RAST.CDS.2499 or Flavobacterium_frigidarium_S25_bc21__testmultiplegenomes.RAST.CDS.2497.
- H2O + L-Asparagine -> Ammonium + L-Aspartate in the cytosol. L Asparagine amidohydrolase (EC 3.5.1.1, 3.5.1.38), encoded by Flavobacterium_frigidarium_S25_bc21__testmultiplegenomes.RAST.CDS.1488.
- L-Aspartate <-> D-Aspartate in the cytosol. aspartate racemase (EC 5.1.1.13), encoded by Flavobacterium_frigidarium_S25_bc21__testmultiplegenomes.RAST.CDS.3275.
- ATP + L-Aspartate + L-Citrulline -> 2 H+ + Diphosphate + AMP + N(omega)-(L-Arginino)succinate in the cytosol. L Citrulline L aspartate ligase AMP forming (EC 6.3.4.5), encoded by Flavobacterium_frigidarium_S25_bc21__testmultiplegenomes.RAST.CDS.3197.
- N(omega)-(L-Arginino)succinate <-> L-Arginine + Fumarate in the cytosol. 2 Nomega L argininosuccinate arginine lyase fumarate forming (EC 4.3.2.1), encoded by Flavobacterium_frigidarium_S25_bc21__testmultiplegenomes.RAST.CDS.3189 or Flavobacterium_frigidarium_S25_bc21__testmultiplegenomes.RAST.CDS.3188.
- H2O + NAD+ + Succinic semialdehyde -> 2 H+ + NADH + Succinate in the cytosol. Succinate semialdehyde NAD plus oxidoreductase (EC 1.2.1.16, 1.2.1.24), encoded by Flavobacterium_frigidarium_S25_bc21__testmultiplegenomes.RAST.CDS.3352 or Flavobacterium_frigidarium_S25_bc21__testmultiplegenomes.RAST.CDS.3116.